Valine, leucine, and isoleucine metabolism in Aquimonas voraii DSM 16957
Subsystem of EMBL GEMs Aquimonas voraii DSM 16957, a genome-scale metabolic model of Aquimonas voraii DSM 16957. It holds 19 reactions and 12 genes.
The model file names no subsystems; reactions are grouped by the subsystem or pathway that their identifiers have in BiGG, VMH, KEGG or MetaCyc, so a group may be only a fragment of its pathway.

1. 3-hydroxyisobutyryl-CoA hydrolase, EC 3.1.2.4
   H2O + (S)-3-Hydroxyisobutyryl-CoA → Coenzyme A + H+ + 3-Hydroxy-2-methylpropanoate  (cytosol)

2. Acetolactate synthase, EC 2.2.1.6
   H+ + 2 Pyruvate → (S)-2-Acetolactate + CO2  (cytosol)

3. Ketol-acid reductoisomerase (2,3-dihydroxy-3-methylbutanoate), EC 1.1.1.86
   (R)-2,3-Dihydroxy-3-methylbutanoate + Nicotinamide adenine dinucleotide phosphate ⇌ (S)-2-Acetolactate + H+ + Nicotinamide adenine dinucleotide phosphate - reduced  (cytosol)
   Genes: WP_091241563.1

4. Acyl CoA dehydrogenase  isobutyryl CoA, EC 1.3.99.2
   O2 + 2 Isobutyryl-CoA → 2 H2O + 2 2-Methylprop-2-enoyl-CoA  (cytosol)
   Genes: WP_091239331.1

5. Dihydroxy-acid dehydratase (2,3-dihydroxy-3-methylbutanoate), EC 4.2.1.9
   (R)-2,3-Dihydroxy-3-methylbutanoate → 3-Methyl-2-oxobutanoate + H2O  (cytosol)
   Genes: WP_091241565.1 or WP_091243254.1

6. 2-isopropylmalate synthase, EC 2.3.3.13
   3-Methyl-2-oxobutanoate + Acetyl-CoA + H2O → 3-Carboxy-3-hydroxy-4-methylpentanoate + Coenzyme A + H+  (cytosol)
   Genes: WP_091244833.1

7. 2-isopropylmalate hydratase, EC 4.2.1.33
   2-Isopropylmaleate + H2O ⇌ 3-Carboxy-3-hydroxy-4-methylpentanoate  (cytosol)
   Genes: WP_091244830.1 or (WP_091244828.1 and WP_091244830.1)

8. Valine dehydrogenase, EC 1.4.1.23, 1.4.1.9
   H2O + Nicotinamide adenine dinucleotide + L-Valine ⇌ 3-Methyl-2-oxobutanoate + H+ + Nicotinamide adenine dinucleotide - reduced + Ammonium  (cytosol)
   Genes: WP_091239252.1

9. Valine transaminase, EC 2.6.1.6
   2-Oxoglutarate + L-Valine ⇌ 3-Methyl-2-oxobutanoate + L-Glutamate  (cytosol)
   Genes: WP_091241646.1

10. Isoleucine transaminase, EC 2.6.1.42
   2-Oxoglutarate + L-Isoleucine ⇌ (S)-3-Methyl-2-oxopentanoate + L-Glutamate  (cytosol)
   Genes: WP_091241646.1

11. Leucine transaminase (irreversible), EC 2.6.1.67
   4-Methyl-2-oxopentanoate + L-Glutamate → 2-Oxoglutarate + L-Leucine  (cytosol)
   Genes: WP_091241646.1

12. L leucine dehydrogenase, EC 1.4.1.9
   H2O + L-Leucine + Nicotinamide adenine dinucleotide ⇌ 4-Methyl-2-oxopentanoate + H+ + Nicotinamide adenine dinucleotide - reduced + Ammonium  (cytosol)
   Genes: WP_091239252.1

13. 3-isopropylmalate dehydrogenase, EC 1.1.1.85
   3-Carboxy-2-hydroxy-4-methylpentanoate + Nicotinamide adenine dinucleotide → 3-Carboxy-4-methyl-2-oxopentanoate + H+ + Nicotinamide adenine dinucleotide - reduced  (cytosol)
   Genes: WP_091244825.1

14. 2-Oxo-4-methyl-3-carboxypentanoate decarboxylation, EC 1.1.1.85
   3-Carboxy-4-methyl-2-oxopentanoate + H+ → 4-Methyl-2-oxopentanoate + CO2  (cytosol)
   Genes: none (spontaneous)

15. 3-isopropylmalate dehydratase, EC 4.2.1.33
   3-Carboxy-2-hydroxy-4-methylpentanoate ⇌ 2-Isopropylmaleate + H2O  (cytosol)
   Genes: WP_091244830.1 or (WP_091244828.1 and WP_091244830.1)

16. L-threonine deaminase, EC 4.3.1.19
   L-Threonine → 2-Oxobutanoate + Ammonium  (cytosol)
   Genes: WP_091238293.1 or WP_091246157.1

17. 2-aceto-2-hydroxybutanoate synthase, EC 2.2.1.6
   2-Oxobutanoate + H+ + Pyruvate → (S)-2-Aceto-2-hydroxybutanoate + CO2  (cytosol)

18. Ketol-acid reductoisomerase (2-Acetolactate), EC 1.1.1.86
   (S)-2-Aceto-2-hydroxybutanoate + H+ + Nicotinamide adenine dinucleotide phosphate - reduced ⇌ (R)-2,3-Dihydroxy-3-methylpentanoate + Nicotinamide adenine dinucleotide phosphate  (cytosol)
   Genes: WP_091241563.1

19. Dihydroxy-acid dehydratase (2,3-dihydroxy-3-methylpentanoate), EC 4.2.1.9
   (R)-2,3-Dihydroxy-3-methylpentanoate → (S)-3-Methyl-2-oxopentanoate + H2O  (cytosol)
   Genes: WP_091241565.1 or WP_091243254.1

Genes: WP_091239331.1, WP_091241565.1, WP_091243254.1, WP_091241646.1, WP_091244825.1, WP_091244830.1, WP_091244828.1, WP_091244833.1, WP_091241563.1, WP_091239252.1, WP_091238293.1, WP_091246157.1